Organism: Carica papaya
Source: MapMan bin assignment (PLAZA 5.0)

Component CAP-C/SMC4 (1):
Cpa.g.sc140.54

Component CAP-E2/SMC2 (1):
Cpa.g.sc3.331

MapMan bin: Cell cycle organisation > mitosis and meiosis > chromatin condensation > condensin I/II complex
Identifier: 13.3.1.1
Parent bin: Cell cycle organisation > mitosis and meiosis > chromatin condensation
Child terms with annotated genes: Cell cycle organisation > mitosis and meiosis > chromatin condensation > condensin I/II complex > component CAP-C/SMC4 (1); Cell cycle organisation > mitosis and meiosis > chromatin condensation > condensin I/II complex > component CAP-E2/SMC2 (1)
